# Lysine biosynthesis - Nocardia mangyaensis
KEGG pathway nsl00300
Organism: Nocardia mangyaensis (Prokaryotes > Bacteria > Actinomycetota > Nocardia)
Genes are placed on KEGG's reference pathway by orthology. The organism may not use every step.
Class: Metabolism > Amino acid metabolism

## Lysine biosynthesis, succinyl-DAP pathway, aspartate => lysine (module M00016, complete in this genome)
1) L-Aspartate => 4-Phospho-L-aspartate. ATP + L-Aspartate <=> ADP + 4-Phospho-L-aspartate (R00480, EC 2.7.2.4). Catalysed by aspartate kinase: BOX37_01420, BOX37_10385.
2) 4-Phospho-L-aspartate => L-Aspartate 4-semialdehyde. L-Aspartate 4-semialdehyde + Orthophosphate + NADP+ <=> 4-Phospho-L-aspartate + NADPH + H+ (R02291, EC 1.2.1.11). Catalysed by aspartate-semialdehyde dehydrogenase: BOX37_01425.
3) L-Aspartate 4-semialdehyde => (2S,4S)-4-Hydroxy-2,3,4,5-tetrahydrodipicolinate. L-Aspartate 4-semialdehyde + Pyruvate <=> (2S,4S)-4-Hydroxy-2,3,4,5-tetrahydrodipicolinate + H2O (R10147, EC 4.3.3.7). Catalysed by 4-hydroxy-tetrahydrodipicolinate synthase: BOX37_14940, BOX37_20945.
4) (2S,4S)-4-Hydroxy-2,3,4,5-tetrahydrodipicolinate => 2,3,4,5-Tetrahydrodipicolinate. 2,3,4,5-Tetrahydrodipicolinate + NAD+ + H2O <=> (2S,4S)-4-Hydroxy-2,3,4,5-tetrahydrodipicolinate + NADH + H+ (R04198, EC 1.17.1.8). Catalysed by 4-hydroxy-tetrahydrodipicolinate reductase: BOX37_14810, BOX37_20985. Alternatively: 2,3,4,5-Tetrahydrodipicolinate + NADP+ + H2O <=> (2S,4S)-4-Hydroxy-2,3,4,5-tetrahydrodipicolinate + NADPH + H+ (R04199, EC 1.17.1.8). Catalysed by 4-hydroxy-tetrahydrodipicolinate reductase: BOX37_14810, BOX37_20985.
5) 2,3,4,5-Tetrahydrodipicolinate => N-Succinyl-2-L-amino-6-oxoheptanedioate. Succinyl-CoA + 2,3,4,5-Tetrahydrodipicolinate + H2O <=> CoA + N-Succinyl-2-L-amino-6-oxoheptanedioate (R04365, EC 2.3.1.117). Catalysed by 2,3,4,5-tetrahydropyridine-2,6-dicarboxylate N-succinyltransferase: BOX37_25475.
6) N-Succinyl-2-L-amino-6-oxoheptanedioate <=> N-Succinyl-LL-2,6-diaminoheptanedioate. N-Succinyl-LL-2,6-diaminoheptanedioate + 2-Oxoglutarate <=> N-Succinyl-2-L-amino-6-oxoheptanedioate + L-Glutamate (R04475, EC 2.6.1.17). Catalysed by acetylornithine/N-succinyldiaminopimelate aminotransferase: BOX37_10055; N-succinyldiaminopimelate aminotransferase: BOX37_03000.
7) N-Succinyl-LL-2,6-diaminoheptanedioate => LL-2,6-Diaminoheptanedioate. N-Succinyl-LL-2,6-diaminoheptanedioate + H2O <=> Succinate + LL-2,6-Diaminoheptanedioate (R02734, EC 3.5.1.18). Catalysed by succinyl-diaminopimelate desuccinylase: BOX37_25470.
8) LL-2,6-Diaminoheptanedioate <=> meso-2,6-Diaminoheptanedioate (R02735, EC 5.1.1.7). Catalysed by diaminopimelate epimerase: BOX37_20760.
9) meso-2,6-Diaminoheptanedioate => L-Lysine. meso-2,6-Diaminoheptanedioate <=> L-Lysine + CO2 (R00451, EC 4.1.1.20). Catalysed by diaminopimelate decarboxylase: BOX37_05265, BOX37_14480, BOX37_16715, BOX37_26945.

## Further reactions
2-Oxoadipate <=> L-2-Aminoadipate. L-2-Aminoadipate + 2-Oxoglutarate <=> 2-Oxoadipate + L-Glutamate (R01939, EC 2.6.1.39). Catalysed by 2-aminoadipate transaminase: BOX37_04775.
meso-2,6-Diaminoheptanedioate => UDP-N-acetylmuramoyl-L-alanyl-gamma-D-glutamyl-meso-2,6-diaminopimelate. ATP + UDP-N-acetylmuramoyl-L-alanyl-D-glutamate + meso-2,6-Diaminoheptanedioate <=> ADP + Orthophosphate + UDP-N-acetylmuramoyl-L-alanyl-gamma-D-glutamyl-meso-2,6-diaminopimelate (R02788, EC 6.3.2.13). Catalysed by UDP-N-acetylmuramoyl-L-alanyl-D-glutamate--2,6-diaminopimelate ligase: BOX37_09050.
UDP-N-acetylmuramoyl-L-alanyl-gamma-D-glutamyl-meso-2,6-diaminopimelate => UDP-N-acetylmuramoyl-L-alanyl-D-glutamyl-6-carboxy-L-lysyl-D-alanyl-D-alanine. ATP + UDP-N-acetylmuramoyl-L-alanyl-gamma-D-glutamyl-meso-2,6-diaminopimelate + D-Alanyl-D-alanine <=> ADP + Orthophosphate + UDP-N-acetylmuramoyl-L-alanyl-D-glutamyl-6-carboxy-L-lysyl-D-alanyl-D-alanine (R04617, EC 6.3.2.10). Catalysed by UDP-N-acetylmuramoyl-tripeptide--D-alanyl-D-alanine ligase: BOX37_09055, BOX37_23670.
L-Homoserine <=> L-Aspartate 4-semialdehyde. L-Homoserine + NAD+ <=> L-Aspartate 4-semialdehyde + NADH + H+ (R01773, EC 1.1.1.3). Catalysed by homoserine dehydrogenase: BOX37_05270, BOX37_10380.
L-Homoserine <=> L-Aspartate 4-semialdehyde. L-Homoserine + NADP+ <=> L-Aspartate 4-semialdehyde + NADPH + H+ (R01775, EC 1.1.1.3). Catalysed by homoserine dehydrogenase: BOX37_05270, BOX37_10380.

## Modules complete in this genome
Lysine biosynthesis, succinyl-DAP pathway, aspartate => lysine (M00016)
